# Photosynthesis > photophosphorylation > photosystem II > PS-II complex > reaction center complex > component D2/PsbD

Organism: Spirodela polyrhiza
Source: MapMan bin assignment (MapMan store resource 545)

Genes assigned to this bin (2):
- spipo0g0140600
- yp_004769625.1

Identifier: 1.1.1.2.1.2
Parent bin: Photosynthesis > photophosphorylation > photosystem II > PS-II complex > reaction center complex
